sakuranetin biosynthesis

Organism: Oryza punctata
Source: OpunctataCyc enzyme list, placed on PMN pathways by enzyme name (computationally predicted pathway/genome database)

Reactions in order:
1. S-adenosyl-L-methionine + (2S)-naringenin => (2S)-sakuranetin + S-adenosyl-L-homocysteine + H+ (EC 2.1.1.232; RXN-7773)
   enzyme: naringenin 7-O-methyltransferase, encoded by OPUNC12G06660

Genes (1): OPUNC12G06660

Identifier: PWY-5116
Pathway class: Flavanone Biosynthesis; Flavonoid Phytoalexin Biosynthesis
Linked pathways: (2S)-naringenin -> flavonoid biosynthesis
Expected taxonomic range: Magnoliopsida
Expected taxonomic range: Magnoliopsida
References: PMID 15388982, 12596847, 10803956, 10975503, 9013895, 15907692, 12943774, 8987602, 8651913, 10814825, 12576658

Summary (from the reference record of this pathway):
General background: Sakuranetin (5,4'-dihydroxy-7-methoxyflavanone), an flavonoid phytoalexin belongs to a biosynthetic diverse group of compounds involved in the self-defense system of rice against fungal attacks. Besides the phenylpropanoid derivative sakuranetin the other phytoalexins of importance in rice are diterpenes (diterpene phytoalexins precursors biosynthesis) such as momilactone A, oryzalexin A and phytocassane A [PMID 15388982]. The antifungal activity of sakuranetin against Magnaporthe grisea (anamorph, Pyricularia oryzae) the agent of blast, a fungal rice disease causing yield losses up to 50% worldwide was significantly higher than its direct precursor naringenin. Sakuranetin is a highly inducible compound being formed after UV-irradiation [PMID 12596847], methionine application and wounding [PMID 10803956], jasmonic acid, CuCl2 and the phytotoxin coronatine [PMID 10975503], treatment with (-)-enantiomers of jasmonate-amino acid-conjugates, e.g. (-)-jasmonoyl-L-phenylalanine [PMID 9013895] and after fungal infection [PMID 12596847] [PMID 15907692]. However, sakuranetin is not restricted to rice and has also been found in other plants executing a similar function as a phytoalexin [PMID 12943774]. About the pathway: Sakuranetin is catalyzed by the naringenin 7-O-methyltransferase from naringenin using S-adenosyl-L-methionine as methyl group donor. The 7-O-methylation has been discussed as the fungi-toxic principle since naringenin itself does not exhibit mentionable anti-fungal activities. It has been demonstrated that introducing a methyl group to the 7-O-position of the flavonoid A-ring of potential phytoalexins such as apigeninidin considerably increased the fungicidal activity [PMID 8987602]. The naringenin 7-O-methyltransferase (NOMT) catalyzing the formation of sakuranetin has been purified from Oryza sativa and characterized with regard to physical properties and kinetic parameters [PMID 8651913] [PMID 10814825]. Besides naringenin other flavanones such as luteolin and apigenin (see luteolin biosynthesis) were accepted as substrates with comparable turnover rates but isoflavanones, dihydroflavonols and phenylpropanoid acids, e.g. caffeic acid were not [PMID 10814825]. The degradation of sakuranetin has been far less investigated. The metabolism of sakuranetin by the filamentous fungi Cunninghamella elegans yielded both naringenin and its 4'-sulfate derivative indicating that the fungus is able to demethylate at the 7-O-position of the flavanone A ring followed by sulfation of the 4'-position in ring B [PMID 12576658].
